Glycolysis in Streptomyces angustmyceticus

Class: Carbohydrate degradation. Proteins placed by automatic annotation (unreviewed entries).

Sub-pathway: D-glyceraldehyde 3-phosphate and glycerone phosphate from D-glucose
Step 2 of 4: glucose-6-phosphate isomerase (EC 5.3.1.9). Genes: pgi2 (San01_51490, A0A5J4LL07)
  alpha-D-glucose 6-phosphate = beta-D-fructose 6-phosphate [RHEA:11816]
Step 3 of 4: diphosphate--fructose-6-phosphate 1-phosphotransferase (EC 2.7.1.90). Genes: pfkA1 (San01_71310, A0A5J4LKL3)
  beta-D-fructose 6-phosphate + diphosphate = beta-D-fructose 1,6-bisphosphate + phosphate + H(+) [RHEA:13613]
Step 3 of 4: 6-phosphofructokinase (EC 2.7.1.11). Genes: pfkA3 (San01_05130, A0A5J4L9P1), pfkA2 (San01_31730, A0A5J4LGR2)
  beta-D-fructose 6-phosphate + ATP = beta-D-fructose 1,6-bisphosphate + ADP + H(+) [RHEA:16109]
Step 4 of 4: fructose-bisphosphate aldolase (EC 4.1.2.13). Genes: fba (San01_43040, A0A5J4LBY5)
  beta-D-fructose 1,6-bisphosphate = D-glyceraldehyde 3-phosphate + dihydroxyacetone phosphate [RHEA:14729]

Sub-pathway: D-glyceraldehyde 3-phosphate from glycerone phosphate
Step 1 of 1: triose-phosphate isomerase (EC 5.3.1.1). Genes: tpiA (San01_51460, A0A5J4LQE3)
  D-glyceraldehyde 3-phosphate = dihydroxyacetone phosphate [RHEA:18585]

Sub-pathway: pyruvate from D-glyceraldehyde 3-phosphate
Step 2 of 5: phosphoglycerate kinase (EC 2.7.2.3). Genes: pgk (San01_51450, A0A5J4LER6)
  (2R)-3-phosphoglycerate + ATP = (2R)-3-phospho-glyceroyl phosphate + ADP [RHEA:14801]
Step 3 of 5: phosphoglycerate mutase (2,3-diphosphoglycerate-dependent) (EC 5.4.2.11); phosphoglycerate mutase (2,3-diphosphoglycerate-independent) (EC 5.4.2.12). Genes: gpmA (San01_39950, A0A5J4LLT6)
  (2R)-2-phosphoglycerate = (2R)-3-phosphoglycerate [RHEA:15901]
Step 4 of 5: phosphopyruvate hydratase (EC 4.2.1.11). Genes: eno1 (San01_47220, A0A5J4LPF4)
  (2R)-2-phosphoglycerate = phosphoenolpyruvate + H2O [RHEA:10164]
Step 5 of 5: pyruvate kinase (EC 2.7.1.40). Genes: San01_31700 (A0A5J4L931), San01_68090 (A0A5J4LQH2)
  pyruvate + ATP = phosphoenolpyruvate + ADP + H(+) [RHEA:18157]
